EMBL GEMs Flaviramulus basaltis DSM 18180: Anaplerotic Reactions
Organism: Flaviramulus basaltis DSM 18180
5 reactions and 7 genes.
The model file names no subsystems; reactions are grouped by the subsystem or pathway that their identifiers have in BiGG, VMH, KEGG or MetaCyc, so a group may be only a fragment of its pathway.

- L-Malate + Nicotinamide adenine dinucleotide phosphate -> CO2 + Nicotinamide adenine dinucleotide phosphate - reduced + Pyruvate in the cytosol. Malic enzyme (NADP) (EC 1.1.1.40), encoded by WP_072400736.1.
- H2O + Diphosphate -> H+ + 2 Phosphate in the cytosol. Inorganic diphosphatase (EC 3.6.1.1), encoded by WP_072400811.1 or WP_072401097.1 or WP_072403164.1.
- H2O + Inorganic triphosphate -> H+ + Phosphate + Diphosphate in the cytosol. Inorganic triphosphatase (EC 3.6.1.25), encoded by WP_072401097.1 or WP_072403164.1.
- CO2 + H2O + Phosphoenolpyruvate -> H+ + Oxaloacetate + Phosphate in the cytosol. Phosphoenolpyruvate carboxylase (EC 4.1.1.31), encoded by WP_072400635.1.
- ATP + Oxaloacetate -> ADP + CO2 + Phosphoenolpyruvate in the cytosol. Phosphoenolpyruvate carboxykinase (EC 4.1.1.49), encoded by WP_072400118.1 or WP_072401074.1.